L-proline degradation into L-glutamate in Mangrovibacterium marinum

Class: Amino-acid degradation. Proteins placed by automatic annotation (unreviewed entries).

Sub-pathway: L-glutamate from L-proline
Step 1 of 2: proline dehydrogenase (EC 1.5.5.2). Genes: C8N47_11243 (A0A2T5BZY9)
  L-proline + a quinone = (S)-1-pyrroline-5-carboxylate + a quinol + H(+) [RHEA:23784]
Step 2 of 2: L-glutamate gamma-semialdehyde dehydrogenase (EC 1.2.1.88). Genes: C8N47_11730 (A0A2T5BYW2), C8N47_11217 (A0A2T5BZW6)
  L-glutamate 5-semialdehyde + NAD(+) + H2O = L-glutamate + NADH + 2 H(+) [RHEA:30235]
